Pathway: Citrate cycle (TCA cycle) - Nitrosospira lacus
KEGG pathway nlc00020
Organism: Nitrosospira lacus (Prokaryotes > Bacteria > Betaproteobacteria > Nitrosospira)
Projected from a reference pathway through KEGG orthologs, so not all of it need apply to this organism.
Class: Metabolism > Carbohydrate metabolism

The citrate cycle (TCA cycle, Krebs cycle) is an important aerobic pathway for the final steps of the oxidation of carbohydrates and fatty acids. The cycle starts with acetyl-CoA, the activated form of acetate, derived from glycolysis and pyruvate oxidation for carbohydrates and from beta oxidation of fatty acids. The two-carbon acetyl group in acetyl-CoA is transferred to the four-carbon compound of oxaloacetate to form the six-carbon compound of citrate. In a series of reactions two carbons in citrate are oxidized to CO2 and the reaction pathway supplies NADH for use in the oxidative phosphorylation and other metabolic processes. The pathway also supplies important precursor metabolites including 2-oxoglutarate. At the end of the cycle the remaining four-carbon part is transformed back to oxaloacetate. According to the genome sequence data, many organisms seem to lack genes for the full cycle, but contain genes for specific segments.

## Citrate cycle (TCA cycle, Krebs cycle) (module M00009, complete in this genome)
Step 1: Acetyl-CoA + Oxaloacetate <=> Citrate. Citrate + CoA <=> Acetyl-CoA + H2O + Oxaloacetate (R00351, EC 2.3.3.1). Catalysed by citrate synthase: gltA (EBAPG3_006355), EBAPG3_006535.
Step 2: Citrate <=> Isocitrate. Citrate <=> cis-Aconitate + H2O (R01325, EC 4.2.1.3). Catalysed by aconitate hydratase: acnA (EBAPG3_006585). Then: Isocitrate <=> cis-Aconitate + H2O (R01900, EC 4.2.1.3). Catalysed by aconitate hydratase: acnA. Alternatively: Citrate <=> Isocitrate (R01324, EC 4.2.1.3). Catalysed by aconitate hydratase: acnA.
Step 3: Isocitrate => 2-Oxoglutarate. Isocitrate + NADP+ <=> Oxalosuccinate + NADPH + H+ (R01899, EC 1.1.1.42). Catalysed by isocitrate dehydrogenase: EBAPG3_014345. Then: Oxalosuccinate <=> 2-Oxoglutarate + CO2 (R00268, EC 1.1.1.42). Catalysed by isocitrate dehydrogenase: EBAPG3_014345. Alternatively: Isocitrate + NADP+ <=> 2-Oxoglutarate + CO2 + NADPH + H+ (R00267, EC 1.1.1.42). Catalysed by isocitrate dehydrogenase: EBAPG3_014345.
Step 4: 2-Oxoglutarate + Enzyme N6-(lipoyl)lysine => [Dihydrolipoyllysine-residue succinyltransferase] S-succinyldihydrolipoyllysine. 2-Oxoglutarate + Thiamin diphosphate <=> 3-Carboxy-1-hydroxypropyl-ThPP + CO2 (R00621, EC 1.2.4.2). Catalysed by 2-oxoglutarate dehydrogenase E1 component: EBAPG3_006350. Then: 3-Carboxy-1-hydroxypropyl-ThPP + Enzyme N6-(lipoyl)lysine <=> [Dihydrolipoyllysine-residue succinyltransferase] S-succinyldihydrolipoyllysine + Thiamin diphosphate (R03316, EC 1.2.4.2). Catalysed by 2-oxoglutarate dehydrogenase E1 component: EBAPG3_006350. Alternatively: 2-Oxoglutarate + Enzyme N6-(lipoyl)lysine <=> [Dihydrolipoyllysine-residue succinyltransferase] S-succinyldihydrolipoyllysine + CO2 (R01700, EC 1.2.4.2). Catalysed by 2-oxoglutarate dehydrogenase E1 component: EBAPG3_006350.
Step 5: [Dihydrolipoyllysine-residue succinyltransferase] S-succinyldihydrolipoyllysine <=> Succinyl-CoA + Enzyme N6-(dihydrolipoyl)lysine. Succinyl-CoA + Enzyme N6-(dihydrolipoyl)lysine <=> CoA + [Dihydrolipoyllysine-residue succinyltransferase] S-succinyldihydrolipoyllysine (R02570, EC 2.3.1.61). Catalysed by 2-oxoglutarate dehydrogenase E2 component (dihydrolipoamide succinyltransferase): EBAPG3_006345.
Step 6: Enzyme N6-(dihydrolipoyl)lysine <=> Enzyme N6-(lipoyl)lysine. Enzyme N6-(dihydrolipoyl)lysine + NAD+ <=> Enzyme N6-(lipoyl)lysine + NADH + H+ (R07618, EC 1.8.1.4). Catalysed by dihydrolipoyl dehydrogenase: EBAPG3_013380, lpdA (EBAPG3_004765), lpdA (EBAPG3_006340).
Step 7: Succinyl-CoA <=> Succinate. ATP + Succinate + CoA <=> ADP + Orthophosphate + Succinyl-CoA (R00405, EC 6.2.1.5). Catalysed by succinyl-CoA synthetase alpha subunit: EBAPG3_013235; succinyl-CoA synthetase beta subunit: EBAPG3_013240.
Step 8: Succinate <=> Fumarate. Quinone + Succinate <=> Hydroquinone + Fumarate (R02164, EC 1.3.5.1). Catalysed by succinate dehydrogenase flavoprotein subunit: sdhA (EBAPG3_006380); succinate dehydrogenase iron-sulfur subunit: sdhB (EBAPG3_006365); succinate dehydrogenase cytochrome b subunit: sdhC (EBAPG3_006390); succinate dehydrogenase membrane anchor subunit: sdhD (EBAPG3_006385).
Step 9: Fumarate <=> (S)-Malate. (S)-Malate <=> Fumarate + H2O (R01082, EC 4.2.1.2). Catalysed by fumarate hydratase, class II: fumC (EBAPG3_000685).
Step 10: (S)-Malate <=> Oxaloacetate. (S)-Malate + NAD+ <=> Oxaloacetate + NADH + H+ (R00342, EC 1.1.1.37). Catalysed by malate dehydrogenase: EBAPG3_006400, EBAPG3_006530.

## Pyruvate oxidation, pyruvate => acetyl-CoA (module M00307, complete in this genome)
Step 1: Pyruvate + Thiamin diphosphate => 2-(alpha-Hydroxyethyl)thiamine diphosphate. Pyruvate + Thiamin diphosphate <=> 2-(alpha-Hydroxyethyl)thiamine diphosphate + CO2 (R00014, EC 1.2.4.1). Catalysed by pyruvate dehydrogenase E1 component subunit alpha: pdhA (EBAPG3_014420); pyruvate dehydrogenase E1 component subunit beta: EBAPG3_014415; pyruvate dehydrogenase E1 component: aceE (EBAPG3_003890).
Step 2: 2-(alpha-Hydroxyethyl)thiamine diphosphate + Enzyme N6-(lipoyl)lysine <=> [Dihydrolipoyllysine-residue acetyltransferase] S-acetyldihydrolipoyllysine + Thiamin diphosphate (R03270, EC 1.2.4.1). Catalysed by pyruvate dehydrogenase E1 component subunit alpha: pdhA; pyruvate dehydrogenase E1 component subunit beta: EBAPG3_014415; pyruvate dehydrogenase E1 component: aceE.
Step 3: [Dihydrolipoyllysine-residue acetyltransferase] S-acetyldihydrolipoyllysine <=> Acetyl-CoA + Enzyme N6-(dihydrolipoyl)lysine. Acetyl-CoA + Enzyme N6-(dihydrolipoyl)lysine <=> CoA + [Dihydrolipoyllysine-residue acetyltransferase] S-acetyldihydrolipoyllysine (R02569, EC 2.3.1.12). Catalysed by pyruvate dehydrogenase E2 component (dihydrolipoyllysine-residue acetyltransferase): aceF (EBAPG3_003895), EBAPG3_014410.
* Alternative to steps 1-3: Pyruvate => Acetyl-CoA. Pyruvate + CoA + NAD+ <=> Acetyl-CoA + CO2 + NADH + H+ (R00209, EC 1.2.1.104). Catalysed by pyruvate dehydrogenase E1 component subunit alpha: pdhA; pyruvate dehydrogenase E1 component subunit beta: EBAPG3_014415; pyruvate dehydrogenase E1 component: aceE; dihydrolipoyl dehydrogenase: EBAPG3_013380, lpdA; pyruvate dehydrogenase E2 component (dihydrolipoyllysine-residue acetyltransferase): aceF, EBAPG3_014410.
Step 4: Enzyme N6-(dihydrolipoyl)lysine <=> Enzyme N6-(lipoyl)lysine. Reaction R07618 (EBAPG3_013380, lpdA), as in step 6 of module M00009.

## Modules complete in this genome
* Citrate cycle, first carbon oxidation, oxaloacetate => 2-oxoglutarate (M00010)
* Citrate cycle, second carbon oxidation, 2-oxoglutarate => oxaloacetate (M00011)
* Citrate cycle (TCA cycle, Krebs cycle) (M00009)
* Pyruvate oxidation, pyruvate => acetyl-CoA (M00307)
* Methylcitrate cycle (M00982)
